Tetrahydrofolate biosynthesis in Desulfocucumis palustris

Class: Cofactor biosynthesis. Proteins placed by automatic annotation (unreviewed entries).

Sub-pathway: 2-amino-4-hydroxy-6-hydroxymethyl-7,8-dihydropteridine diphosphate from 7,8-dihydroneopterin triphosphate
Step 3 of 4: dihydroneopterin aldolase (EC 4.1.2.25). Genes: DCCM_0312 (A0A2L2XE67)
  7,8-dihydroneopterin = 6-hydroxymethyl-7,8-dihydropterin + glycolaldehyde [RHEA:10540]
Step 4 of 4: 2-amino-4-hydroxy-6-hydroxymethyldihydropteridine diphosphokinase (EC 2.7.6.3). Genes: DCCM_0311 (A0A2L2X7Y4)
  6-hydroxymethyl-7,8-dihydropterin + ATP = (7,8-dihydropterin-6-yl)methyl diphosphate + AMP + H(+) [RHEA:11412]

Sub-pathway: 7,8-dihydrofolate from 2-amino-4-hydroxy-6-hydroxymethyl-7,8-dihydropteridine diphosphate and 4-aminobenzoate
Step 1 of 2: dihydropteroate synthase (EC 2.5.1.15). Genes: DCCM_0313 (A0A2L2X804)
  (7,8-dihydropterin-6-yl)methyl diphosphate + 4-aminobenzoate = 7,8-dihydropteroate + diphosphate [RHEA:19949]
